MapMan bin: Protein homeostasis > proteolysis > metallopeptidase activities > M48 families > zinc metalloprotease (OMA1)
Species: Zostera marina
Database: MapMan bin assignment (PLAZA 5.0)
Identifier: 19.4.5.5.3
Parent bin: Protein homeostasis > proteolysis > metallopeptidase activities > M48 families

Genes assigned to this bin (1):
- Zosma05g00700
